TRIM71: predicted functional interactions
Reactome functional interaction network. Organism: Homo sapiens.

- TRIM71 has a predicted functional interaction (classifier score) with AGO2 (0.91), DICER1 (0.91).